Pathway: Nitrotoluene degradation - Seonamhaeicola sp. S2-3
KEGG pathway seon00633
Organism: Seonamhaeicola sp. S2-3 (Prokaryotes > Bacteria > Bacteroidota > Seonamhaeicola)
Projected from a reference pathway through KEGG orthologs, so not all of it need apply to this organism.
Class: Metabolism > Xenobiotics biodegradation and metabolism

[Reactions]
  Trinitrotoluene => 4-Hydroxylamino-2,6-dinitrotoluene. Trinitrotoluene + 2 NADPH + 2 H+ <=> 4-Hydroxylamino-2,6-dinitrotoluene + 2 NADP+ + H2O (R08014, EC 1.-.-.-). Catalysed by nitroreductase / dihydropteridine reductase: BWZ22_14285.
  Trinitrotoluene => 4-Hydroxylamino-2,6-dinitrotoluene. Trinitrotoluene + 2 NADH + 2 H+ <=> 4-Hydroxylamino-2,6-dinitrotoluene + 2 NAD+ + H2O (R08017, EC 1.-.-.-). Catalysed by nitroreductase / dihydropteridine reductase: BWZ22_14285.
  Trinitrotoluene => 2-Hydroxylamino-4,6-dinitrotoluene. Trinitrotoluene + 2 NADH + 2 H+ <=> 2-Hydroxylamino-4,6-dinitrotoluene + 2 NAD+ + H2O (R08042, EC 1.-.-.-). Catalysed by nitroreductase / dihydropteridine reductase: BWZ22_14285.
